Selenocysteinyl-tRNA(Sec) biosynthesis in Trichococcus shcherbakoviae subsp. psychrophilus

Class: Aminoacyl-tRNA biosynthesis. Proteins placed by automatic annotation (unreviewed entries).

Sub-pathway: L-seryl-tRNA(Sec) from L-serine and tRNA(Sec)
Step 1 of 1: serine--tRNA ligase (EC 6.1.1.11). Genes: serS (FHK04_11740, A0A5C5E4P9)
  tRNA(Sec) + L-serine + ATP = L-seryl-tRNA(Sec) + AMP + diphosphate + H(+) [RHEA:42580]
  tRNA(Ser) + L-serine + ATP = L-seryl-tRNA(Ser) + AMP + diphosphate + H(+) [RHEA:12292]
